Protein translocation > nucleus > nucleocytoplasmic transport > nuclear pore complex (NPC) > central subcomplex
Ostreococcus lucimarinus, MapMan bin assignment (Mercator4 X4, Ensembl Plants 39)

Identifier: 23.5.1.1.6
Parent bin: Protein translocation > nucleus > nucleocytoplasmic transport > nuclear pore complex (NPC)
Child terms with annotated genes: Protein translocation > nucleus > nucleocytoplasmic transport > nuclear pore complex (NPC) > central subcomplex > NUP62 nucleoporin (1); Protein translocation > nucleus > nucleocytoplasmic transport > nuclear pore complex (NPC) > central subcomplex > NUP54 nucleoporin (1); Protein translocation > nucleus > nucleocytoplasmic transport > nuclear pore complex (NPC) > central subcomplex > NUP35 nucleoporin (1)

Protein translocation > nucleus > nucleocytoplasmic transport > nuclear pore complex (NPC) > central subcomplex > NUP62 nucleoporin (1):
Nup62

Protein translocation > nucleus > nucleocytoplasmic transport > nuclear pore complex (NPC) > central subcomplex > NUP54 nucleoporin (1):
OSTLU_29138

Protein translocation > nucleus > nucleocytoplasmic transport > nuclear pore complex (NPC) > central subcomplex > NUP35 nucleoporin (1):
OSTLU_92436
